L-methionine biosynthesis via de novo pathway in Bartonella ancashensis

Class: Amino-acid biosynthesis. Proteins placed by automatic annotation (unreviewed entries).

Sub-pathway: L-homoserine from L-aspartate
Step 1 of 3: aspartate kinase (EC 2.7.2.4). Genes: PU02_1281 (A0A0M3T395)
  L-aspartate + ATP = 4-phospho-L-aspartate + ADP [RHEA:23776]
Step 2 of 3: aspartate-semialdehyde dehydrogenase (EC 1.2.1.11). Genes: asd (PU02_0113, A0A0M4LIL2)
  L-aspartate 4-semialdehyde + phosphate + NADP(+) = 4-phospho-L-aspartate + NADPH + H(+) [RHEA:24284]
